Serine biosynthesis in Thermodesulfobacterium geofontis OPF15

Genome GCF_000215975.1 (Thermodesulfobacteriota); 2 of 4 orthologous groups present.

- SerA, Phosphoglycerate dehydrogenase (COG0111; EC 1.1.1.95): TOPB45_RS00120 (WP_013908840.1, 526 aa)
- GlyA, Glycine/serine hydroxymethyltransferase (COG0112; EC 2.1.2.1): TOPB45_RS03855 (WP_013909544.1, 412 aa)
Not found in this genome: SerC (COG1932), SerB (COG0560)
